Organism: Thyridium curvatum. Proteins placed by automatic annotation (unreviewed entries).

Sub-pathway: GMP from XMP (L-Gln route)
Step 1 of 1: GMP synthase (glutamine-hydrolyzing) (EC 6.3.5.2). Genes: E0L32_005818 (A0A507B598)
  XMP + L-glutamine + ATP + H2O = GMP + L-glutamate + AMP + diphosphate + 2 H(+) [RHEA:11680]

Pathway: GMP biosynthesis (purine metabolism) in Thyridium curvatum.
